Glutathione metabolism in unclassified Roseburia (metagenomic species pangenome msp_0371)
Subsystem of Gut microbiome atlas model msp_0371, a genome-scale metabolic model of unclassified Roseburia (metagenomic species pangenome msp_0371). It holds 6 reactions.
The model file names no subsystems; reactions are grouped by the subsystem or pathway that their identifiers have in BiGG, VMH, KEGG or MetaCyc, so a group may be only a fragment of its pathway.

1. Isocitrate:NADP+ oxidoreductase (decarboxylating), EC 1.1.1.42
   NADP + Isocitrate → NADPH + CO2 + 2-Oxoglutarate  (cytosol)

2. Glutathione:hydrogen-peroxide oxidoreductase, EC 1.11.1.9
   H2O2 + 2 GSH → 2 H2O + Oxidized glutathione  (cytosol)

3. glutathione hydralase (periplasmic), EC 2.3.2.2, 3.4.11.4
   H2O + GSH ⇌ L-Glutamate + Cys-Gly  (cytosol)

4. membrane alanyl aminopeptidase, EC 3.4.11.2, 3.4.11.1, 3.4.11.23, 3.4.13.3
   H2O + Cys-Gly ⇌ Glycine + L-Cysteine  (cytosol)

5. (5-Glutamyl)-peptide:amino-acid 5-glutamyltransferase, EC 2.3.2.2
   GSH + L-Amino acid ⇌ Cys-Gly + (5-L-Glutamyl)-L-amino acid  (cytosol)

6. S-adenosylmethioninamine:cadaverine 3-aminopropyltransferase, EC 2.5.1.16
   S-Adenosylmethioninamine + Cadaverine → H+ + 5-Methylthioadenosine + Aminopropylcadaverine  (cytosol)